Molybdopterin biosynthesis in Asarcornis scutulata

Class: Cofactor biosynthesis. Proteins placed by automatic annotation (unreviewed entries).

Member: molybdopterin molybdotransferase (EC 2.10.1.1); molybdopterin adenylyltransferase (EC 2.7.7.75). Genes: Gphn (ASASCU_R08139, A0A7K7KIX3)
  adenylyl-molybdopterin + molybdate = Mo-molybdopterin + AMP + H(+) [RHEA:35047]
  molybdopterin + ATP + H(+) = adenylyl-molybdopterin + diphosphate [RHEA:31331]
Member: cyclic pyranopterin monophosphate synthase (EC 4.6.1.17); GTP 3',8-cyclase (EC 4.1.99.22). Genes: Mocs1 (ASASCU_R12714, A0A7K7KKB0)
  (8S)-3',8-cyclo-7,8-dihydroguanosine 5'-triphosphate = cyclic pyranopterin phosphate + diphosphate [RHEA:49580]
  GTP + AH2 + S-adenosyl-L-methionine = (8S)-3',8-cyclo-7,8-dihydroguanosine 5'-triphosphate + 5'-deoxyadenosine + L-methionine + A + H(+) [RHEA:49576]
Other members. Genes: Mocs2_1 (ASASCU_R15627, A0A7K7LJJ6)
